germacrene biosynthesis

Organism: Salvia miltiorrhiza Bunge
Source: RedsageCyc enzyme list, placed on PMN pathways by enzyme name (computationally predicted pathway/genome database)

Reaction steps:
1. (2E,6E)-farnesyl diphosphate => (E,E)-germacrene B + diphosphate (EC 4.2.3.71; RXN-8553)
   no enzyme is linked to this step in the database
2. (2E,6E)-farnesyl diphosphate => germacrene C + diphosphate (EC 4.2.3.60; RXN-8561)
   no enzyme is linked to this step in the database
3. (2E,6E)-farnesyl diphosphate => (-)-germacrene D + diphosphate (EC 4.2.3.75; RXN-8562)
   enzyme: germacrene D synthase, encoded by SMIL_00006138, SMIL_00002590, SMIL_00002591, SMIL_00002593, SMIL_00007401, SMIL_00029085
4. (2E,6E)-farnesyl diphosphate => (+)-germacrene D + diphosphate (EC 4.2.3.77; RXN-8939)
   enzyme: germacrene D synthase, encoded by SMIL_00006138, SMIL_00002590, SMIL_00002591, SMIL_00002593, SMIL_00007401, SMIL_00029085
5. (2E,6E)-farnesyl diphosphate => (+)-(R)-germacrene-A + diphosphate (EC 4.2.3.23; RXN-11527)
   enzyme: germacrene A synthase, encoded by SMIL_00001401, SMIL_00028373, SMIL_00030327, SMIL_00021035, SMIL_00016476, SMIL_00029940, SMIL_00006986, SMIL_00022456, SMIL_00010536, SMIL_00010537, SMIL_00010538, SMIL_00009297, SMIL_00027937

Genes (19): SMIL_00006138, SMIL_00002590, SMIL_00002591, SMIL_00002593, SMIL_00007401, SMIL_00029085, SMIL_00001401, SMIL_00028373, SMIL_00030327, SMIL_00021035, SMIL_00016476, SMIL_00029940, SMIL_00006986, SMIL_00022456, SMIL_00010536, SMIL_00010537, SMIL_00010538, SMIL_00009297, SMIL_00027937

Identifier: PWY-5733
Synonyms: germacrene pathway
Pathway class: Sesquiterpenoid Biosynthesis
Linked pathways: germacrene A -> costunolide biosynthesis I; (2E,6E)-farnesyl diphosphate -> trans, trans-farnesyl diphosphate biosynthesis
Expected taxonomic range: Magnoliopsida
Expected taxonomic range: Magnoliopsida
References: PMID 14756770, 16839518, 9701594, 12127586, 9482865, 12031443

Summary (from the reference record of this pathway):
Germacrenes are the bitter sesquiterpene olefins produced by a number of plants as compounds that possess antifeedant, antimicrobial and insecticidal properties and they are also insect pheromones. There are 4 known types of germacrenes, germacrene A, (E,E)-germacrene B, germacrene C, (-)-germacrene D, which are unstable due to their susceptibility to proton-induced cyclization towards α-selinen and β-selinene [PMID 9701594]. Most of these compounds can exist as enantiomers. germacrene A is postulated to be an intermediate bound to sesquiterpene cyclase in biosynthesis of patchoulol, aristolochene, capsidiol and vetispiradiene. (-)-germacrene D role in insect response studies shows that, the insect neurons targetting this compound, is highly selective for it amongst a host of similar compounds and conveys the significance of compounds as biological signals to the insects. Germacrene synthases, the specific sesquiterpene synthase that cyclizes (2E,6E)-farnesyl diphosphate into germacrenes have been isolated from a number of plants including, Solidago canadensis [PMID 12127586], Solanum lycopersicum [PMID 9482865], Lactuca sativa [PMID 12031443] and others. The enantiomeric-specific synthases produce different enantiomeric products [PMID 16839518]. The biosynthesis of these compounds involves stereoselective oxidizing enzymes that might be useful as catalysts in organic syntheses [PMID 9701594]. Active site modification and mutagenesis studies show that subtle changes in the active site residues are necessary for carrying out the synthesis of enantiomeric germacrenes [PMID 12127586].
